Organism: Saccharobesus litoralis. Proteins placed by automatic annotation (unreviewed entries).

Sub-pathway: FMN from riboflavin (ATP route)
Step 1 of 1: riboflavin kinase (EC 2.7.1.26); FAD synthase (EC 2.7.7.2). Genes: C2869_20005 (A0A2S0VWI6)
  riboflavin + ATP = FMN + ADP + H(+) [RHEA:14357]
  FMN + ATP + H(+) = FAD + diphosphate [RHEA:17237]

Pathway: FMN biosynthesis (cofactor biosynthesis) in Saccharobesus litoralis.
